Predicted complex CPQ-FAM174A-TMEM168-VSNL1
Organism: Homo sapiens
Complex Portal accession: CPX-22233

Components:
- VSNL1 (Visinin-like protein 1, UniProt P62760)
- FAM174A (Membrane protein FAM174A, UniProt Q8TBP5)
- TMEM168 (Transmembrane protein 168, UniProt Q9H0V1)
- CPQ (Carboxypeptidase Q, UniProt Q9Y646)

hu.MAP: huMAP3_05963.1
Evidence: machine learning method evidence used in automatic assertion (ECO:0008004)